Other glycan degradation - Devosia rhodophyticola
KEGG pathway drp00511
Organism: Devosia rhodophyticola (Prokaryotes > Bacteria > Alphaproteobacteria > Devosia)
Projected from a reference pathway through KEGG orthologs, so not all of it need apply to this organism.
Class: Metabolism > Glycan biosynthesis and metabolism

Genes:
- PSQ90_15460: glycoside hydrolase family 2 TIM barrel-domain containing protein [K01190; EC 3.2.1.23]
- PSQ90_16775: beta-N-acetylhexosaminidase [K12373; EC 3.2.1.52]
- PSQ90_05360: glycoside hydrolase family 38 C-terminal domain-containing protein [K01191; EC 3.2.1.24]
- PSQ90_05705: glycoside hydrolase family 38 C-terminal domain-containing protein [K01191; EC 3.2.1.24]
- PSQ90_02585: glycoside hydrolase family 2 protein [K01192; EC 3.2.1.25]
- PSQ90_10595: alpha-L-fucosidase [K01206; EC 3.2.1.51]
- PSQ90_10570: N(4)-(beta-N-acetylglucosaminyl)-L-asparaginase [K01444; EC 3.5.1.26]
